A KEGG organism pathway
Organism: Catenulispora acidiphila (Prokaryotes > Bacteria > Actinomycetota > Catenulispora)
Derived from the reference map by orthology, which does not show that the pathway is active here.

[Reactions]
Chorismate => 2-Amino-2-deoxyisochorismate. 2-Amino-2-deoxyisochorismate + L-Glutamate <=> Chorismate + L-Glutamine (R08956, EC 2.6.1.86). Catalysed by 2-amino-4-deoxychorismate synthase: Caci_0239.
5-Methylphenazine-1-carboxylate => Pyocyanine. 5-Methylphenazine-1-carboxylate + NADH + Oxygen <=> Pyocyanine + NAD+ + CO2 + H2O (R11346, EC 1.14.13.218). Catalysed by 5-methylphenazine-1-carboxylate 1-monooxygenase: Caci_4355.
Chorismate => Anthranilate. Chorismate + L-Glutamine <=> Anthranilate + Pyruvate + L-Glutamate (R00986, EC 4.1.3.27). Catalysed by anthranilate synthase component I: Caci_3667, Caci_5714; anthranilate synthase component II: Caci_3668.
Phenazine-1-carboxylate => 1-Hydroxyphenazine. Phenazine-1-carboxylate + NADH + Oxygen + H+ <=> 1-Hydroxyphenazine + NAD+ + CO2 + H2O (R11578, EC 1.14.13.218). Catalysed by 5-methylphenazine-1-carboxylate 1-monooxygenase: Caci_4355.

This pathway is Phenazine biosynthesis - Catenulispora acidiphila.
KEGG pathway cai00405
Class: Metabolism > Biosynthesis of other secondary metabolites
